Isopentenyl diphosphate biosynthesis via DXP pathway in Micromonospora pisi

Class: Isoprenoid biosynthesis. Proteins placed by automatic annotation (unreviewed entries).

Sub-pathway: isopentenyl diphosphate from 1-deoxy-D-xylulose 5-phosphate
Step 1 of 6: 1-deoxy-D-xylulose-5-phosphate reductoisomerase (EC 1.1.1.267). Genes: dxr (BDK92_5159, A0A495JQH6)
  2-C-methyl-D-erythritol 4-phosphate + NADP(+) = 1-deoxy-D-xylulose 5-phosphate + NADPH + H(+) [RHEA:13717]
Step 2 of 6: 2-C-methyl-D-erythritol 4-phosphate cytidylyltransferase (EC 2.7.7.60). Genes: ispD (BDK92_3293, A0A495JLP5)
  2-C-methyl-D-erythritol 4-phosphate + CTP + H(+) = 4-CDP-2-C-methyl-D-erythritol + diphosphate [RHEA:13429]
Step 3 of 6: 4-(cytidine 5'-diphospho)-2-C-methyl-D-erythritol kinase (EC 2.7.1.148). Genes: ispE (BDK92_2969, A0A495JHW5)
  4-CDP-2-C-methyl-D-erythritol + ATP = 4-CDP-2-C-methyl-D-erythritol 2-phosphate + ADP + H(+) [RHEA:18437]
Step 4 of 6: 2-C-methyl-D-erythritol 2,4-cyclodiphosphate synthase (EC 4.6.1.12). Genes: ispF (BDK92_3292, A0A495JK47)
  4-CDP-2-C-methyl-D-erythritol 2-phosphate = 2-C-methyl-D-erythritol 2,4-cyclic diphosphate + CMP [RHEA:23864]
Step 5 of 6: (E)-4-hydroxy-3-methylbut-2-enyl-diphosphate synthase (flavodoxin) (EC 1.17.7.3). Genes: ispG (BDK92_5161, A0A495JP54)
  (2E)-4-hydroxy-3-methylbut-2-enyl diphosphate + oxidized [flavodoxin] + H2O + 2 H(+) = 2-C-methyl-D-erythritol 2,4-cyclic diphosphate + reduced [flavodoxin] [RHEA:43604]
Step 6 of 6: 4-hydroxy-3-methylbut-2-enyl diphosphate reductase (EC 1.17.7.4). Genes: ispH (BDK92_2247, A0A495JHS5), ispH (BDK92_2839, A0A495JI97)
  dimethylallyl diphosphate + 2 oxidized [2Fe-2S]-[ferredoxin] + H2O = (2E)-4-hydroxy-3-methylbut-2-enyl diphosphate + 2 reduced [2Fe-2S]-[ferredoxin] + 2 H(+) [RHEA:24825]
  isopentenyl diphosphate + 2 oxidized [2Fe-2S]-[ferredoxin] + H2O = (2E)-4-hydroxy-3-methylbut-2-enyl diphosphate + 2 reduced [2Fe-2S]-[ferredoxin] + 2 H(+) [RHEA:24488]
